# Chromatin organisation > post-translational histone modification > PRC1 bifunctional histone ubiquitination and methylation reader complex > core components > regulatory component EMF1

Organism: Lupinus albus
Source: MapMan bin assignment (PLAZA 5.0)

Genes assigned to this bin (8):
- Lalb_Chr24g0396931
- Lalb_Chr08g0243171
- Lalb_Chr01g0011141
- Lalb_Chr14g0372341
- Lalb_Chr22g0352261
- Lalb_Chr11g0064431
- Lalb_Chr22g0352251
- Lalb_Chr11g0064441

Identifier: 12.3.6.1.3
Parent bin: Chromatin organisation > post-translational histone modification > PRC1 bifunctional histone ubiquitination and methylation reader complex > core components
